Arginine and proline metabolism in Diplocloster modestus
Subsystem of 2850322.3 (emmamglass/ProbioticsAndWomensHealth), a genome-scale metabolic model of Diplocloster modestus. It holds 30 reactions and 44 genes.
The model file names no subsystems; reactions are grouped by the subsystem or pathway that their identifiers have in BiGG, VMH, KEGG or MetaCyc, so a group may be only a fragment of its pathway.
Identifiers like erz:ER308_13215 are KEGG genes, often of other species, which seem to stand in for this genome's matching genes.

1. L-erythro-4-Hydroxyglutamate:2-oxoglutarate aminotransferase (rxn32253_c), EC 2.6.1.1, 2.6.1.23
   (2S,4R)-2-amino-4-hydroxypentanedioate + 2-Oxoglutarate <=> (2R)-2-hydroxy-4-oxopentanedioate + L-Glutamate  (cytosol)
   Genes: erz:ER308_13215 or byl:A4V09_23090

2. Amino-Acid N-Acetyltransferase (rxn33610_c), EC 2.3.1.1
   Acetyl-CoA + L-Glutamate => N-Acetyl-L-glutamate + CoA + H+  (cytosol)
   Genes: mse:Msed_1411 or ddh:Desde_2561 or hsc:HVS_08405 or csci:HDCHBGLK_02307 or rix:RO1_06340 or aaa:Acav_3817

3. ACETYLGLUTKIN-RXN (rxn30332_c), EC 2.7.2.8
   ATP + N-Acetyl-L-glutamate <=> n-acetylglutamyl-phosphate + ADP  (cytosol)
   Genes: rix:RO1_06350

4. N-Acetyl-G-Glutamyl-Phosphate Reductase, Irreversible, Mitochondrial (rxn30339_c), EC 1.2.1.38
   NADPH + H+ + n-acetylglutamyl-phosphate <=> 2-Acetamido-5-oxopentanoate + NADP + Phosphate  (cytosol)
   Genes: rob:CK5_33230

5. 2-N-acetyl-L-ornithine:2-oxoglutarate 5-aminotransferase (rxn30089_c), EC 2.6.1.11
   2-Oxoglutarate + N-Acetylornithine <=> L-Glutamate + 2-Acetamido-5-oxopentanoate  (cytosol)
   Genes: bpro:PMF13cell1_02456

6. ATP-L-glutamate 5-phosphotransferase (rxn38123_c), EC 2.7.2.11
   ATP + L-Glutamate <=> L-Glutamyl 5-phosphate + ADP  (cytosol)
   Genes: bpro:PMF13cell1_03825 or msj:MSSAC_2285

7. Glutamate-5-Semialdehyde Dehydrogenase, Glyoxysome (rxn34567_c), EC 1.2.1.41
   NADPH + H+ + L-Glutamyl 5-phosphate => L-Glutamate5-semialdehyde + NADP + Phosphate  (cytosol)
   Genes: rum:CK1_07000

8. 2-N-acetyl-L-ornithine:L-glutamate N-acetyltransferase (rxn38121_c), EC 2.3.1.35
   L-Glutamate + N-Acetylornithine <=> Ornithine + N-Acetyl-L-glutamate  (cytosol)
   Genes: rix:RO1_06340

9. Carbamoyl-phosphate:L-ornithine carbamoyltransferase (rxn28051_c), EC 2.1.3.3
   Ornithine + Carbamoylphosphate => Citrulline + Phosphate + H+  (cytosol)
   Genes: rgn:RGna_12855 or csh:Closa_2493

10. N-acetyl-L-citrulline amidohydrolase (rxn28377_c), EC 3.5.1.16
   H2O + N-Acetyl-L-citrulline <=> Acetate + Citrulline  (cytosol)
   Genes: psub:Pelsub_P0608 or psab:PSAB_13670 or pyg:AWM70_01945

11. 2-N-acetyl-L-ornithine amidohydrolase (rxn30596_c), EC 3.5.1.14, 3.5.1.16
   H2O + N-Acetylornithine <=> Acetate + Ornithine  (cytosol)
   Genes: psub:Pelsub_P0608 or psab:PSAB_13670 or pyg:AWM70_01945

12. L-Ornithine Ammonia-Lyase (Cyclizing; L-Proline-Forming) (rxn00471_c), EC 4.3.1.12
   Ornithine => L-Proline + NH3  (cytosol)
   Genes: cef:CE2115

13. 1-pyrroline-5-carboxylate reductase (rxn38909_c), EC 1.5.1.2
   L-Proline + NADP <=> 1-Pyrroline-5-carboxylate + NADPH + 2 H+  (cytosol)
   Genes: cle:Clole_1602 or fpla:A4U99_07255

14. 1-pyrroline-5-carboxylate reductase (rxn38910_c), EC 1.5.1.2
   NAD + L-Proline <=> NADH + 2 H+ + 1-Pyrroline-5-carboxylate  (cytosol)
   Genes: cle:Clole_1602 or fpla:A4U99_07255

15. Proline Racemase (rxn00933_c), EC 5.1.1.4
   L-Proline => D-Proline  (cytosol)
   Genes: bagr:BA6348_08685

16. 5-Aminopentanoate:lipoate oxidoreductase (cyclizing) (rxn15368_c), EC 1.21.4.1
   5-Aminopentanoate + (R)-Lipoic acid <=> Dihydrolipoate + D-Proline  (cytosol)
   Genes: awo:Awo_c34400

17. Ornithine Decarboxylase (rxn31977_c), EC 4.1.1.17
   Ornithine + H+ => CO2 + Putrescine  (cytosol)
   Genes: nsh:GXM_10276

18. D-4-Hydroxy-2-oxoglutarate glyoxylate-lyase (rxn33259_c), EC 4.1.1.3, 4.1.2.14, 4.1.3.16
   (2R)-2-hydroxy-4-oxopentanedioate <=> Pyruvate + Glyoxalate  (cytosol)
   Genes: tli:Tlie_1310

19. ARGDC (rxn35371_c), EC 4.1.1.19
   L-Arginine + H+ <=> Agmatine + CO2  (cytosol)
   Genes: blau:DQQ01_14985

20. carbamoyl-phosphate:N2-acetyl-L-ornithine carbamoyltransferase (rxn05012_c), EC 2.1.3.9
   N-Acetylornithine + Carbamoylphosphate => N-Acetyl-L-citrulline + Phosphate + H+  (cytosol)
   Genes: bpj:B2904_orf2101

21. 1-Pyrroline-4-hydroxy-2-carboxylate aminohydrolase (decyclizing) (rxn01635_c), EC 3.5.4.22
   NH3 + 2,5-Dioxopentanoate => 1-Pyrroline-4-hydroxy-2-carboxylate + H2O + H+  (cytosol)
   Genes: mey:TM49_07675 or beo:BEH_14560 or rxy:Rxyl_2258 or agd:FRZ59_02095

22. 4-Guanidinobutanamide amidohydrolase (rxn38142_c), EC 3.5.1.4
   4-Guanidinobutanamide + H2O => 4-Guanidinobutanoate + NH3  (cytosol)
   Genes: lagg:B0E33_10030 or vei:Veis_0353

23. HPROa (rxn30397_c), EC 1.5.1.2
   trans-4-Hydroxy-L-proline + NAD <=> 3-Hydroxy-L-1-pyrroline-5-carboxylate + NADH + 2 H+  (cytosol)
   Genes: cle:Clole_1602 or fpla:A4U99_07255

24. L-hydroxyproline dehydrogenase (NADP) (rxn30398_c), EC 1.5.1.2
   NADP + trans-4-Hydroxy-L-proline <=> NADPH + 2 H+ + 3-Hydroxy-L-1-pyrroline-5-carboxylate  (cytosol)
   Genes: cle:Clole_1602 or fpla:A4U99_07255

25. rxn05124 (rxn05124_c), EC 1.4.3.-, 1.4.3.M3
   gamma-L-Glutamylputrescine + H2O + O2 => gamma-glutamyl-gamma-butyraldehyde + NH3 + H2O2  (cytosol)
   Genes: btt:HD73_0482

26. Urea:carbon-dioxide ligase (ADP-forming) (rxn35318_c), EC 6.3.4.6
   ATP + Urea + H2CO3 <=> ADP + Phosphate + H+ + Allophanate  (cytosol)
   Genes: clj:CLJU_c20480 or oni:Osc7112_1631

27. Urea-1-carboxylate amidohydrolase (rxn00002_c), EC 3.5.1.54
   Allophanate + H2O + 3 H+ => 2 CO2 + 2 NH3  (cytosol)
   Genes: ndp:E2C04_14660

28. Creatinine iminohydrolase (rxn02090_c), EC 3.5.4.1, 3.5.4.21
   Creatinine + H2O + H+ <=> N-Methylhydantoin + NH3  (cytosol)
   Genes: loki:Lokiarch_40350

29. N-Methylimidazolidine-2,4-dione amidohydrolase (ATP-hydrolysing) (rxn02281_c), EC 3.5.2.14
   N-Methylhydantoin + 2 H2O + ATP => N-Carbamoylsarcosine + ADP + Phosphate + 2 H+  (cytosol)
   Genes: cbol:CGC65_17825 or tep:TepRe1_0064 or lacy:A4V08_05135

30. Creatinine amidohydrolase (rxn01374_c), EC 3.5.2.10
   Creatinine + H2O <=> Creatine  (cytosol)
   Genes: bcoh:BC6307_06565 or tpe:Tpen_0822

Genes: rgn:RGna_12855, csh:Closa_2493, erz:ER308_13215, byl:A4V09_23090, blau:DQQ01_14985, mse:Msed_1411, ddh:Desde_2561, hsc:HVS_08405, csci:HDCHBGLK_02307, rix:RO1_06340, aaa:Acav_3817, ndp:E2C04_14660, bpj:B2904_orf2101, mey:TM49_07675, beo:BEH_14560, rxy:Rxyl_2258, agd:FRZ59_02095, cbol:CGC65_17825, tep:TepRe1_0064, lacy:A4V08_05135, bpro:PMF13cell1_03825, msj:MSSAC_2285, rix:RO1_06350, lagg:B0E33_10030, vei:Veis_0353, cle:Clole_1602, fpla:A4U99_07255, rob:CK5_33230, bagr:BA6348_08685, bpro:PMF13cell1_02456, btt:HD73_0482, cef:CE2115, clj:CLJU_c20480, oni:Osc7112_1631, loki:Lokiarch_40350, bcoh:BC6307_06565, tpe:Tpen_0822, tli:Tlie_1310, psub:Pelsub_P0608, psab:PSAB_13670, pyg:AWM70_01945, rum:CK1_07000, nsh:GXM_10276, awo:Awo_c34400